A KEGG organism pathway
Organism: Leptospira kirschneri (Prokaryotes > Bacteria > Spirochaetota > Leptospira)
Genes are placed on KEGG's reference pathway by orthology. The organism may not use every step.

Reactions:
* UDP-N-acetyl-alpha-D-glucosamine => UDP-N-acetyl-3-(1-carboxyvinyl)-D-glucosamine. Phosphoenolpyruvate + UDP-N-acetyl-alpha-D-glucosamine <=> UDP-N-acetyl-3-(1-carboxyvinyl)-D-glucosamine + Orthophosphate (R00660, EC 2.5.1.7). Catalysed by UDP-N-acetylglucosamine 1-carboxyvinyltransferase: murA (FH602_07080).
* UDP-N-acetyl-3-(1-carboxyvinyl)-D-glucosamine => UDP-N-acetylmuramate. UDP-N-acetylmuramate + NAD+ <=> UDP-N-acetyl-3-(1-carboxyvinyl)-D-glucosamine + NADH + H+ (R03191, EC 1.3.1.98). Catalysed by UDP-N-acetylmuramate dehydrogenase: murB (FH602_07605).
* UDP-N-acetylmuramate => UDP-N-acetylmuramoyl-L-alanine. ATP + UDP-N-acetylmuramate + L-Alanine <=> ADP + Orthophosphate + UDP-N-acetylmuramoyl-L-alanine (R03193, EC 6.3.2.8). Catalysed by UDP-N-acetylmuramate--alanine ligase: FH602_17880.
* UDP-N-acetylmuramoyl-L-alanine => UDP-N-acetylmuramoyl-L-alanyl-D-glutamate. ATP + UDP-N-acetylmuramoyl-L-alanine + D-Glutamate <=> ADP + Orthophosphate + UDP-N-acetylmuramoyl-L-alanyl-D-glutamate (R02783, EC 6.3.2.9). Catalysed by UDP-N-acetylmuramoylalanine--D-glutamate ligase: murD (FH602_09120).
* UDP-N-acetylmuramoyl-L-alanyl-gamma-D-glutamyl-L-lysine + D-Alanyl-D-alanine => UDPMurNAc(oyl-L-Ala-D-gamma-Glu-L-Lys-D-Ala-D-Ala). ATP + UDP-N-acetylmuramoyl-L-alanyl-gamma-D-glutamyl-L-lysine + D-Alanyl-D-alanine <=> ADP + Orthophosphate + UDPMurNAc(oyl-L-Ala-D-gamma-Glu-L-Lys-D-Ala-D-Ala) (R04573, EC 6.3.2.10). Catalysed by UDP-N-acetylmuramoyl-tripeptide--D-alanyl-D-alanine ligase: FH602_14920.
* UDPMurNAc(oyl-L-Ala-D-gamma-Glu-L-Lys-D-Ala-D-Ala) + di-trans,poly-cis-Undecaprenyl phosphate => MurAc(oyl-L-Ala-D-gamma-Glu-L-Lys-D-Ala-D-Ala)-diphospho-undecaprenol. UDPMurNAc(oyl-L-Ala-D-gamma-Glu-L-Lys-D-Ala-D-Ala) + di-trans,poly-cis-Undecaprenyl phosphate <=> UMP + MurAc(oyl-L-Ala-D-gamma-Glu-L-Lys-D-Ala-D-Ala)-diphospho-undecaprenol (R05629, EC 2.7.8.13). Catalysed by phospho-N-acetylmuramoyl-pentapeptide-transferase: mraY (FH602_17895).
* MurAc(oyl-L-Ala-D-gamma-Glu-L-Lys-D-Ala-D-Ala)-diphospho-undecaprenol => Undecaprenyl-diphospho-N-acetylmuramoyl-(N-acetylglucosamine)-L-alanyl-gamma-D-glutamyl-L-lysyl-D-alanyl-D-alanine. MurAc(oyl-L-Ala-D-gamma-Glu-L-Lys-D-Ala-D-Ala)-diphospho-undecaprenol + UDP-N-acetyl-alpha-D-glucosamine <=> Undecaprenyl-diphospho-N-acetylmuramoyl-(N-acetylglucosamine)-L-alanyl-gamma-D-glutamyl-L-lysyl-D-alanyl-D-alanine + UDP (R05662, EC 2.4.1.227). Catalysed by UDP-N-acetylglucosamine--N-acetylmuramyl-(pentapeptide) pyrophosphoryl-undecaprenol N-acetylglucosamine transferase: FH602_17885.
* UDP-N-acetylmuramoyl-L-alanyl-D-glutamate => UDP-N-acetylmuramoyl-L-alanyl-gamma-D-glutamyl-meso-2,6-diaminopimelate. ATP + UDP-N-acetylmuramoyl-L-alanyl-D-glutamate + meso-2,6-Diaminoheptanedioate <=> ADP + Orthophosphate + UDP-N-acetylmuramoyl-L-alanyl-gamma-D-glutamyl-meso-2,6-diaminopimelate (R02788, EC 6.3.2.13). Catalysed by UDP-N-acetylmuramoyl-L-alanyl-D-glutamate--2,6-diaminopimelate ligase: FH602_17900.
* UDP-N-acetylmuramoyl-L-alanyl-gamma-D-glutamyl-meso-2,6-diaminopimelate + D-Alanyl-D-alanine => UDP-N-acetylmuramoyl-L-alanyl-D-glutamyl-6-carboxy-L-lysyl-D-alanyl-D-alanine. ATP + UDP-N-acetylmuramoyl-L-alanyl-gamma-D-glutamyl-meso-2,6-diaminopimelate + D-Alanyl-D-alanine <=> ADP + Orthophosphate + UDP-N-acetylmuramoyl-L-alanyl-D-glutamyl-6-carboxy-L-lysyl-D-alanyl-D-alanine (R04617, EC 6.3.2.10). Catalysed by UDP-N-acetylmuramoyl-tripeptide--D-alanyl-D-alanine ligase: FH602_14920.
* UDP-N-acetylmuramoyl-L-alanyl-D-glutamyl-6-carboxy-L-lysyl-D-alanyl-D-alanine + di-trans,poly-cis-Undecaprenyl phosphate => Undecaprenyl-diphospho-N-acetylmuramoyl-L-alanyl-D-glutamyl-meso-2,6-diaminopimeloyl-D-alanyl-D-alanine. UDP-N-acetylmuramoyl-L-alanyl-D-glutamyl-6-carboxy-L-lysyl-D-alanyl-D-alanine + di-trans,poly-cis-Undecaprenyl phosphate <=> UMP + Undecaprenyl-diphospho-N-acetylmuramoyl-L-alanyl-D-glutamyl-meso-2,6-diaminopimeloyl-D-alanyl-D-alanine (R05630, EC 2.7.8.13). Catalysed by phospho-N-acetylmuramoyl-pentapeptide-transferase: mraY.
* Undecaprenyl-diphospho-N-acetylmuramoyl-L-alanyl-D-glutamyl-meso-2,6-diaminopimeloyl-D-alanyl-D-alanine => Undecaprenyl-diphospho-N-acetylmuramoyl-(N-acetylglucosamine)-L-alanyl-D-glutamyl-meso-2,6-diaminopimeloyl-D-alanyl-D-alanine. Undecaprenyl-diphospho-N-acetylmuramoyl-L-alanyl-D-glutamyl-meso-2,6-diaminopimeloyl-D-alanyl-D-alanine + UDP-N-acetyl-alpha-D-glucosamine <=> Undecaprenyl-diphospho-N-acetylmuramoyl-(N-acetylglucosamine)-L-alanyl-D-glutamyl-meso-2,6-diaminopimeloyl-D-alanyl-D-alanine + UDP (R05032, EC 2.4.1.227). Catalysed by UDP-N-acetylglucosamine--N-acetylmuramyl-(pentapeptide) pyrophosphoryl-undecaprenol N-acetylglucosamine transferase: FH602_17885.
* UDP-N-acetyl-3-(1-carboxyvinyl)-D-glucosamine => UDP-N-acetylmuramate. UDP-N-acetylmuramate + NADP+ <=> UDP-N-acetyl-3-(1-carboxyvinyl)-D-glucosamine + NADPH + H+ (R03192, EC 1.3.1.98). Catalysed by UDP-N-acetylmuramate dehydrogenase: murB.
* D-Alanine <=> D-Alanyl-D-alanine. ATP + 2 D-Alanine <=> ADP + Orthophosphate + D-Alanyl-D-alanine (R01150, EC 6.3.2.4). Catalysed by D-alanine-D-alanine ligase: FH602_11790, FH602_17840.
* trans,trans-Farnesyl diphosphate => di-trans,poly-cis-Undecaprenyl diphosphate. trans,trans-Farnesyl diphosphate + 8 Isopentenyl diphosphate <=> di-trans,poly-cis-Undecaprenyl diphosphate + 8 Diphosphate (R06447, EC 2.5.1.31). Catalysed by undecaprenyl diphosphate synthase: FH602_12765.
* di-trans,poly-cis-Undecaprenyl diphosphate => di-trans,poly-cis-Undecaprenyl phosphate. di-trans,poly-cis-Undecaprenyl diphosphate + H2O <=> di-trans,poly-cis-Undecaprenyl phosphate + Orthophosphate (R05627, EC 3.6.1.27). Catalysed by undecaprenyl-diphosphatase: FH602_18950.

Other genes on the map:
* FH602_13135: PBP1A family penicillin-binding protein [K05366; EC 2.4.99.28, 3.4.16.4]
* FH602_14105: PBP1A family penicillin-binding protein [K05366; EC 2.4.99.28, 3.4.16.4]
* pbpC (FH602_17255): penicillin-binding protein 1C [K05367; EC 2.4.99.28]
* FH602_17890: FtsW/RodA/SpoVE family cell cycle protein [K03588; EC 2.4.99.28]
* rodA (FH602_11590): rod shape-determining protein RodA [K05837; EC 2.4.99.28]
* mrdA (FH602_11585): penicillin-binding protein 2 [K05515; EC 3.4.16.4]
* FH602_09625: transpeptidase family protein [K03587; EC 3.4.16.4]

This pathway is Peptidoglycan biosynthesis - Leptospira kirschneri.
KEGG pathway lkr00550
Class: Metabolism > Glycan biosynthesis and metabolism
